# Retinol metabolism - Hylobates moloch (silvery gibbon)
KEGG pathway hmh00830
Organism: Hylobates moloch (silvery gibbon) (Eukaryotes > Animals > Mammals > Primates)
Genes are placed on KEGG's reference pathway by orthology. The organism may not use every step.
Class: Metabolism > Metabolism of cofactors and vitamins

[Reactions]
beta-Carotene => Retinal. beta-Carotene + Oxygen <=> 2 Retinal (R00032, EC 1.13.11.63). Catalysed by beta-carotene 15,15'-dioxygenase: BCO1 (116470315).
Retinal => Retinoate. Retinal + NAD+ + H2O <=> Retinoate + NADH + H+ (R02123, EC 1.2.1.36). Catalysed by retinal dehydrogenase: 116463519, 116463621, ALDH1A1 (116475155), ALDH1A3 (116482251).
Retinoate => all-trans-Retinoyl-beta-glucuronide. Retinoate + UDP-glucuronate <=> all-trans-Retinoyl-beta-glucuronide + UDP (R02902, EC 2.4.1.17). Catalysed by glucuronosyltransferase: 116467239, 116467263, 116467267, 116471979, 116475200, 116475212, 116476531, 116476539, 116810041, 116810044, 116810046, 116810047.
Retinoate => all-trans-18-Hydroxyretinoic acid. Retinoate + [Reduced NADPH---hemoprotein reductase] + Oxygen <=> all-trans-18-Hydroxyretinoic acid + [Oxidized NADPH---hemoprotein reductase] + H2O (R08390, EC 1.14.14.1, 1.14.14.-). Catalysed by cytochrome P450 family 1 subfamily A1: 116481900; cytochrome P450 family 26 subfamily B: 116483589; cytochrome P450 family 26 subfamily C: 116457442; cytochrome P450 family 3 subfamily A5: 116810915; cytochrome P450 family 3 subfamily A7: 116810916; cytochrome P450 family 2 subfamily B6: 116480657; cytochrome P450 family 2 subfamily C8: 116457254; cytochrome P450 family 2 subfamily C9: 116457268; cytochrome P450 family 2 subfamily C18: 116480603.
Retinoate => all-trans-5,6-Epoxyretinoic acid. Retinoate + NADPH + H+ + Oxygen <=> all-trans-5,6-Epoxyretinoic acid + NADP+ + H2O (R08391, EC 1.14.14.1, 1.14.14.-). Catalysed by cytochrome P450 family 2 subfamily S1: 116464116, 116464118; cytochrome P450 family 3 subfamily A5: 116810915; cytochrome P450 family 2 subfamily B6: 116480657.
Retinoate => all-trans-4-Hydroxyretinoic acid. Retinoate + [Reduced NADPH---hemoprotein reductase] + Oxygen <=> all-trans-4-Hydroxyretinoic acid + [Oxidized NADPH---hemoprotein reductase] + H2O (R08392, EC 1.14.14.1, 1.14.14.-). Catalysed by cytochrome P450 family 1 subfamily A1: 116481900; cytochrome P450 family 1 subfamily A2: 116481901; cytochrome P450 family 2 subfamily S1: 116464116, 116464118; cytochrome P450 family 2 subfamily W1: 116462908; cytochrome P450 family 26 subfamily B: 116483589; cytochrome P450 family 26 subfamily C: 116457442; cytochrome P450 family 3 subfamily A5: 116810915; cytochrome P450 family 3 subfamily A7: 116810916; cytochrome P450 family 2 subfamily B6: 116480657; cytochrome P450 family 2 subfamily C8: 116457254; cytochrome P450 family 2 subfamily C9: 116457268; cytochrome P450 family 2 subfamily C18: 116480603.
Retinal => Retinoate. Retinal + Oxygen + H2O <=> Retinoate + Hydrogen peroxide (R02125, EC 1.2.3.1). Catalysed by aldehyde oxidase: 116810475, 116810476.
11-cis-Retinal <=> 11-cis-Retinol. 11-cis-Retinol + NAD+ <=> 11-cis-Retinal + NADH + H+ (R03048, EC 1.1.1.315, 1.1.1.-). Catalysed by 11-cis-retinol dehydrogenase / 3alpha-hydroxysteroid dehydrogenase: RDH5 (116480951); retinol dehydrogenase 10: RDH10 (116813323).
11-cis-Retinol => 11-cis-Retinyl palmitate. Palmitoyl-CoA + 11-cis-Retinol <=> CoA + 11-cis-Retinyl palmitate (R08381, EC 2.3.1.76). Catalysed by diacylglycerol O-acyltransferase 1: DGAT1 (116813701).
11-cis-Retinol => 11-cis-Retinyl palmitate. Palmitoylphosphatidylcholine + 11-cis-Retinol <=> 11-cis-Retinyl palmitate + 2-Acyl-sn-glycero-3-phosphocholine (R08389, EC 2.3.1.135). Catalysed by phosphatidylcholine-retinol O-acyltransferase: LRAT (116465503).
11-cis-Retinal <=> 11-cis-Retinol. 11-cis-Retinol + NADP+ <=> 11-cis-Retinal + NADPH + H+ (R08380, EC 1.1.1.-). Catalysed by retinol dehydrogenase 10: RDH10; retinol dehydrogenase 11: RDH11 (116456111).
9-cis-Retinol <=> 9-cis-Retinal. 9-cis-Retinol + NAD+ <=> 9-cis-Retinal + NADH + H+ (R08382, EC 1.1.1.315). Catalysed by 11-cis-retinol dehydrogenase / 3alpha-hydroxysteroid dehydrogenase: RDH5.
9-cis-Retinal => 9-cis-Retinoic acid. 9-cis-Retinal + Oxygen + H2O <=> 9-cis-Retinoic acid + Hydrogen peroxide (R08384, EC 1.2.3.1). Catalysed by aldehyde oxidase: 116810475, 116810476.
9-cis-Retinal => 9-cis-Retinoic acid. 9-cis-Retinal + NAD+ + H2O <=> 9-cis-Retinoic acid + NADH + H+ (R08385, EC 1.2.1.36). Catalysed by retinal dehydrogenase: 116463519, 116463621, ALDH1A1, ALDH1A3.
9-cis-Retinol <=> 9-cis-Retinal. 9-cis-Retinol + NADP+ <=> 9-cis-Retinal + NADPH + H+ (R08383, EC 1.1.1.-). Catalysed by retinol dehydrogenase 11: RDH11; retinol dehydrogenase 12: RDH12 (116485081).
Retinol <=> Retinal. Retinol + NAD+ <=> Retinal + NADH + H+ (R02124, EC 1.1.1.1, 1.1.1.105). Catalysed by S-(hydroxymethyl)glutathione dehydrogenase / alcohol dehydrogenase: ADH5 (116456279); retinol dehydrogenase / 3alpha-hydroxysteroid dehydrogenase: DHRS9 (116809540); retinol dehydrogenase 16: RDH16 (116480888); 17beta-estradiol 17-dehydrogenase / all-trans-retinol dehydrogenase (NAD+) / 3alpha(17beta)-hydroxysteroid dehydrogenase (NAD+): 116480891; alcohol dehydrogenase 1/7: ADH7 (116474877), 116484931, ADH1B (116484973), 116485043; alcohol dehydrogenase 6: ADH6 (116456091); alcohol dehydrogenase 4: ADH4 (116456129); all-trans-retinol dehydrogenase (NAD+): SDR16C5 (116812631); dehydrogenase/reductase SDR family member 7C: DHRS7C (116458671).
Retinol => Retinyl ester. Acyl-CoA + Retinol <=> CoA + Retinyl ester (R02366, EC 2.3.1.76). Catalysed by diacylglycerol O-acyltransferase 1: DGAT1; diacylglycerol O-acyltransferase 2-like protein 4: AWAT2 (116811325).
Retinol <=> Retinyl palmitate. Palmitoyl-CoA + Retinol <=> CoA + Retinyl palmitate (R02367, EC 2.3.1.76). Catalysed by diacylglycerol O-acyltransferase 1: DGAT1; diacylglycerol O-acyltransferase 2-like protein 4: AWAT2.
Retinol => all-trans-13,14-Dihydroretinol. all-trans-13,14-Dihydroretinol + Acceptor <=> Retinol + Reduced acceptor (R07163, EC 1.3.99.23). Catalysed by all-trans-retinol 13,14-reductase: RETSAT (116483595).
Retinol <=> Retinal. Retinol + NADP+ <=> Retinal + NADPH + H+ (R08379, EC 1.1.1.300, 1.1.1.-). Catalysed by short-chain dehydrogenase/reductase 3: DHRS3 (116812943); retinol dehydrogenase 8: RDH8 (116479428); retinol dehydrogenase 10: RDH10; retinol dehydrogenase 11: RDH11; retinol dehydrogenase 12: RDH12; retinol dehydrogenase 13: RDH13 (116479191).
Retinol => Retinyl ester. Phosphatidylcholine + Retinol <=> 2-Acyl-sn-glycero-3-phosphocholine + Retinyl ester (R08387, EC 2.3.1.135). Catalysed by phosphatidylcholine-retinol O-acyltransferase: LRAT.
Retinyl ester => 11-cis-Retinol. Retinyl ester + H2O <=> 11-cis-Retinol + Fatty acid (R08388, EC 3.1.1.64). Catalysed by retinoid isomerohydrolase / lutein isomerase: RPE65 (116469910).
Retinol => all-trans-3,4-Didehydroretinol. Retinol + 2 Reduced adrenal ferredoxin + 2 H+ + Oxygen <=> all-trans-3,4-Didehydroretinol + 2 Oxidized adrenal ferredoxin + 2 H2O (R11952, EC 1.14.19.53). Catalysed by all-trans-retinol 3,4-desaturase: 116462960.
